Pathway: Homologous recombination - Secundilactobacillus malefermentans
KEGG pathway lmae03440
Organism: Secundilactobacillus malefermentans (Prokaryotes > Bacteria > Bacilli > Secundilactobacillus)
Derived from the reference map by orthology, which does not show that the pathway is active here.
Only part of this genome's gene assignments is listed here.
Class: Genetic Information Processing > Replication and repair

## Genes
- dnaB (FGL90_04645): replicative DNA helicase [K02314; EC 5.6.2.3]
- FGL90_09080: DNA primase [K02316; EC 2.7.7.101]
- polA (FGL90_00265): DNA polymerase I [K02335; EC 2.7.7.7]
- dnaE (FGL90_09115): DNA polymerase III subunit alpha [K02337; EC 2.7.7.7]
- dnaN (FGL90_04695): DNA polymerase III subunit beta [K02338; EC 2.7.7.7]
- holA (FGL90_00710): DNA polymerase III subunit delta [K02340; EC 2.7.7.7]
- holB (FGL90_07420): DNA polymerase III subunit delta' [K02341; EC 2.7.7.7]
- FGL90_07735: exonuclease [K02342; EC 2.7.7.7]
- dnaX (FGL90_07390): DNA polymerase III subunit gamma\/tau [K02343; EC 2.7.7.7]
- ssb (FGL90_04665): single-strand DNA-binding protein [K03111]
- FGL90_10245: type IA DNA topoisomerase [K03169; EC 5.6.2.1]
- FGL90_03320: SMC family ATPase [K03546]
- FGL90_03325: exonuclease SbcCD subunit D [K03547]
- ruvA (FGL90_08425): holliday junction DNA helicase RuvA [K03550]
- ruvB (FGL90_08430): Holliday junction branch migration DNA helicase RuvB [K03551; EC 5.6.2.4]
- recA (FGL90_08395): recombination protein RecA [K03553]
- recX (FGL90_01405): regulatory protein [K03565]
- FGL90_00950: ATP-dependent RecD-like DNA helicase [K03581; EC 3.1.11.5]
- recO (FGL90_09065): DNA repair protein RecO (recombination protein O) [K03584]
- recF (FGL90_04685): DNA replication and repair protein RecF [K03629]
- recN (FGL90_09850): DNA repair protein RecN (Recombination protein N) [K03631]
- FGL90_09165: ATP-dependent DNA helicase RecQ [K03654; EC 5.6.2.4]
- recG (FGL90_09750): ATP-dependent DNA helicase RecG [K03655; EC 5.6.2.4]
- pcrA (FGL90_01595): DNA helicase PcrA [K03657; EC 5.6.2.4]
- FGL90_02390: AAA family ATPase [K03657; EC 5.6.2.4]
- FGL90_06745: AAA family ATPase [K03657; EC 5.6.2.4]
- recU (FGL90_09510): recombination protein U [K03700]
- FGL90_08875: PolC-type DNA polymerase III [K03763; EC 2.7.7.7]
- priA (FGL90_09805): primosomal protein N' [K04066; EC 5.6.2.4]
- recR (FGL90_07400): recombination protein RecR [K06187]
- recJ (FGL90_00610): single-stranded-DNA-specific exonuclease [K07462; EC 3.1.-.-]
- dnaI (FGL90_00240): primosomal protein DnaI [K11144]
- addA (FGL90_04915): helicase-exonuclease AddAB subunit AddA [K16898; EC 5.6.2.4, 3.1.-.-]
- addB (FGL90_04910): helicase-exonuclease AddAB subunit AddB [K16899; EC 5.6.2.4, 3.1.-.-]
